Organism: Lactuca sativa
Source: MapMan bin assignment (PLAZA 5.0)

Genes assigned to this bin (13):
Lsat_1_v5_gn_2_111441, Lsat_1_v5_gn_2_111781, Lsat_1_v5_gn_2_111800, Lsat_1_v5_gn_2_111881, Lsat_1_v5_gn_2_112040, Lsat_1_v5_gn_2_112080, Lsat_1_v5_gn_2_112120, Lsat_1_v5_gn_2_112140, Lsat_1_v5_gn_3_3380, Lsat_1_v5_gn_4_23340, Lsat_1_v5_gn_8_120680, Lsat_1_v5_gn_8_18560, Lsat_1_v5_gn_8_18580

MapMan bin: Protein homeostasis > proteolysis > protease inhibitor activities > Kunitz protease inhibitor
Identifier: 19.4.6.2
Parent bin: Protein homeostasis > proteolysis > protease inhibitor activities
